L-histidine biosynthesis in Malassezia restricta CBS 7877

Class: Amino-acid biosynthesis. Proteins placed by automatic annotation (unreviewed entries).

Sub-pathway: L-histidine from 5-phospho-alpha-D-ribose 1-diphosphate
Step 1 of 9: ATP phosphoribosyltransferase (EC 2.4.2.17). Genes: HIS1 (DNF11_3602, A0A3G2SAY1)
  1-(5-phospho-beta-D-ribosyl)-ATP + diphosphate = 5-phospho-alpha-D-ribose 1-diphosphate + ATP [RHEA:18473]
Step 3 of 9: phosphoribosyl-AMP cyclohydrolase (EC 3.5.4.19); phosphoribosyl-ATP diphosphatase (EC 3.6.1.31); histidinol dehydrogenase (EC 1.1.1.23). Genes: HIS4 (DNF11_0339, A0A3G2S1D0)
  1-(5-phospho-beta-D-ribosyl)-5'-AMP + H2O = 1-(5-phospho-beta-D-ribosyl)-5-[(5-phospho-beta-D-ribosylamino)methylideneamino]imidazole-4-carboxamide [RHEA:20049]
  1-(5-phospho-beta-D-ribosyl)-ATP + H2O = 1-(5-phospho-beta-D-ribosyl)-5'-AMP + diphosphate + H(+) [RHEA:22828]
  L-histidinol + 2 NAD(+) + H2O = L-histidine + 2 NADH + 3 H(+) [RHEA:20641]
Step 4 of 9: 1-(5-phosphoribosyl)-5-[(5-phosphoribosylamino)methylideneamino]imidazole-4-carboxamide isomerase (EC 5.3.1.16). Genes: DNF11_0820 (A0A3G2S1C4)
  1-(5-phospho-beta-D-ribosyl)-5-[(5-phospho-beta-D-ribosylamino)methylideneamino]imidazole-4-carboxamide = 5-[(5-phospho-1-deoxy-D-ribulos-1-ylimino)methylamino]-1-(5-phospho-beta-D-ribosyl)imidazole-4-carboxamide [RHEA:15469]
Step 5 of 9: imidazole glycerol-phosphate synthase (EC 4.3.2.10); glutaminase (EC 3.5.1.2). Genes: his4 (DNF11_1182, A0A3G2S497)
  5-[(5-phospho-1-deoxy-D-ribulos-1-ylimino)methylamino]-1-(5-phospho-beta-D-ribosyl)imidazole-4-carboxamide + L-glutamine = D-erythro-1-(imidazol-4-yl)glycerol 3-phosphate + 5-amino-1-(5-phospho-beta-D-ribosyl)imidazole-4-carboxamide + L-glutamate + H(+) [RHEA:24793]
  L-glutamine + H2O = L-glutamate + NH4(+) [RHEA:15889]
Step 6 of 9: imidazoleglycerol-phosphate dehydratase (EC 4.2.1.19). Genes: HIS3 (DNF11_1434, A0A3G2S326)
  D-erythro-1-(imidazol-4-yl)glycerol 3-phosphate = 3-(imidazol-4-yl)-2-oxopropyl phosphate + H2O [RHEA:11040]
Step 8 of 9: histidinol-phosphatase (EC 3.1.3.15). Genes: DNF11_0998 (A0A3G2S4E0)
  L-histidinol phosphate + H2O = L-histidinol + phosphate [RHEA:14465]
